Organism: Lupinus albus
Source: MapMan bin assignment (PLAZA 5.0)

Genes assigned to this bin (1):
- Lalb_Chr16g0390761

MapMan bin: Coenzyme metabolism > NAD/NADP biosynthesis > NAD synthase
Identifier: 7.9.4
Parent bin: Coenzyme metabolism > NAD/NADP biosynthesis
